Pathway: Pantothenate and CoA biosynthesis - Semicossyphus pulcher (California sheephead)
KEGG pathway spul00770
Organism: Semicossyphus pulcher (California sheephead) (Eukaryotes > Animals > Fishes > other Teleostei)
Genes are placed on KEGG's reference pathway by orthology. The organism may not use every step.
Class: Metabolism > Metabolism of cofactors and vitamins

[Coenzyme A biosynthesis, pantothenate => CoA (module M00120, complete in this genome)]
(1) Pantothenate => D-4'-Phosphopantothenate. ATP + Pantothenate <=> ADP + D-4'-Phosphopantothenate (R03018, EC 2.7.1.33). Catalysed by type II pantothenate kinase: pank1a (138588508), pank2 (138590835).
(2) D-4'-Phosphopantothenate => (R)-4'-Phosphopantothenoyl-L-cysteine. ATP + D-4'-Phosphopantothenate + L-Cysteine <=> AMP + Diphosphate + (R)-4'-Phosphopantothenoyl-L-cysteine (R04230, EC 6.3.2.51). Catalysed by phosphopantothenate---cysteine ligase (ATP): ppcs (138605721).
(3) (R)-4'-Phosphopantothenoyl-L-cysteine => Pantetheine 4'-phosphate. (R)-4'-Phosphopantothenoyl-L-cysteine <=> Pantetheine 4'-phosphate + CO2 (R03269, EC 4.1.1.36). Catalysed by phosphopantothenoylcysteine decarboxylase: ppcdc (138613183).
(4) Pantetheine 4'-phosphate <=> Dephospho-CoA. ATP + Pantetheine 4'-phosphate <=> Diphosphate + Dephospho-CoA (R03035, EC 2.7.7.3). Catalysed by phosphopantetheine adenylyltransferase / dephospho-CoA kinase: coasy (138593909).
(5) Dephospho-CoA => CoA. ATP + Dephospho-CoA <=> ADP + CoA (R00130, EC 2.7.1.24). Catalysed by dephospho-CoA kinase: dcakd (138593805); phosphopantetheine adenylyltransferase / dephospho-CoA kinase: coasy.

[Pyrimidine degradation, uracil => beta-alanine, thymine => 3-aminoisobutanoate (module M00046, complete in this genome)]
(1) Uracil <=> 5,6-Dihydrouracil. 5,6-Dihydrouracil + NADP+ <=> Uracil + NADPH + H+ (R00978, EC 1.3.1.2). Catalysed by dihydropyrimidine dehydrogenase (NADP+): dpydb (138612198).
(2) 5,6-Dihydrouracil => 3-Ureidopropionate. 5,6-Dihydrouracil + H2O <=> 3-Ureidopropionate (R02269, EC 3.5.2.2). Catalysed by dihydropyrimidinase: dpys (138583805).
(3) 3-Ureidopropionate => beta-Alanine. 3-Ureidopropionate + H2O <=> beta-Alanine + CO2 + Ammonia (R00905, EC 3.5.1.6). Catalysed by beta-ureidopropionase: upb1 (138610706).
(4) New starting compound: Thymine => (R)-5,6-Dihydrothymine. (R)-5,6-Dihydrothymine + NADP+ <=> Thymine + NADPH + H+ (R01415, EC 1.3.1.2). Catalysed by dihydropyrimidine dehydrogenase (NADP+): dpydb.
(5) (R)-5,6-Dihydrothymine => (R)-3-Ureidoisobutyrate. (R)-5,6-Dihydrothymine + H2O <=> (R)-3-Ureidoisobutyrate (R03055, EC 3.5.2.2). Catalysed by dihydropyrimidinase: dpys.
(6) (R)-3-Ureidoisobutyrate => (R)-3-Amino-2-methylpropanoate. (R)-3-Ureidoisobutyrate + H2O <=> (R)-3-Amino-2-methylpropanoate + CO2 + Ammonia (R04666, EC 3.5.1.6). Catalysed by beta-ureidopropionase: upb1.

[Further reactions]
- L-Valine <=> 3-Methyl-2-oxobutanoic acid. L-Valine + 2-Oxoglutarate <=> 3-Methyl-2-oxobutanoic acid + L-Glutamate (R01214, EC 2.6.1.42). Catalysed by branched-chain amino acid aminotransferase: bcat1 (138599501), bcat2 (138604226).
- 3-Aminopropanal => beta-Alanine. 3-Aminopropanal + NAD+ + H2O <=> beta-Alanine + NADH + H+ (R00904, EC 1.2.1.3). Catalysed by aldehyde dehydrogenase (NAD+): 138583794, aldh3a2b (138597647), aldh16a1 (138602739), 138604588, 138604592.
- Pantetheine 4'-phosphate <=> Dephospho-CoA. Dephospho-CoA + H2O <=> Pantetheine 4'-phosphate + AMP (R03036, EC 3.6.1.9). Catalysed by ectonucleotide pyrophosphatase/phosphodiesterase family member 1/3: 138608383, enpp1 (138613409).
- CoA + Apo-[acyl-carrier protein] => Acyl-carrier protein + Adenosine 3',5'-bisphosphate. CoA + Apo-[acyl-carrier protein] <=> Adenosine 3',5'-bisphosphate + Acyl-carrier protein (R01625, EC 2.7.8.-). Catalysed by 4'-phosphopantetheinyl transferase: aasdhppt (138597321).
- Pantetheine => Pantetheine 4'-phosphate. ATP + Pantetheine <=> ADP + Pantetheine 4'-phosphate (R02971, EC 2.7.1.33). Catalysed by type II pantothenate kinase: pank1a, pank2.
- N-((R)-Pantothenoyl)-L-cysteine => (R)-4'-Phosphopantothenoyl-L-cysteine. ATP + N-((R)-Pantothenoyl)-L-cysteine <=> ADP + (R)-4'-Phosphopantothenoyl-L-cysteine (R04391, EC 2.7.1.33). Catalysed by type II pantothenate kinase: pank1a, pank2.

[Modules complete in this genome]
- Pyrimidine degradation, uracil => beta-alanine, thymine => 3-aminoisobutanoate (M00046)
- Coenzyme A biosynthesis, pantothenate => CoA (M00120)
